Ribosome 30S subunit in Sandaracinus amylolyticus DSM 53668

Genome GCF_000737325.1 (Myxococcota); 21 of 21 orthologous groups present.

- RpsA, Ribosomal protein S1 (COG0539): DB32_RS18375 (WP_053233763.1, 589 aa), DB32_RS20475 (WP_053234339.1, 730 aa), DB32_RS26785 (WP_053235483.1, 484 aa)
- RpsB, Ribosomal protein S2 (COG0052): DB32_RS16050 (WP_075097534.1, 294 aa)
- RpsC, Ribosomal protein S3 (COG0092): DB32_RS38185 (WP_053237585.1, 218 aa)
- RpsD, Ribosomal protein S4 or related protein (COG0522): DB32_RS38085 (WP_053237566.1, 208 aa)
- RpsE, Ribosomal protein S5 (COG0098): DB32_RS38130 (WP_053237575.1, 168 aa)
- RpsF, Ribosomal protein S6 (COG0360): DB32_RS25880 (WP_053235313.1, 180 aa)
- RpsG, Ribosomal protein S7 (COG0049): DB32_RS38230 (WP_053237593.1, 156 aa)
- RpsH, Ribosomal protein S8 (COG0096): DB32_RS38145 (WP_053237578.1, 130 aa)
- RpsI, Ribosomal protein S9 (COG0103): DB32_RS15170 (WP_053233174.1, 134 aa)
- RpsJ, Ribosomal protein S10 (COG0051): DB32_RS38215 (WP_053237591.1, 103 aa)
- RpsK, Ribosomal protein S11 (COG0100): DB32_RS38090 (WP_053237567.1, 130 aa)
- RpsL, Ribosomal protein S12 (COG0048): DB32_RS38235 (WP_053237594.1, 132 aa)
- RpsM, Ribosomal protein S13 (COG0099): DB32_RS38095 (WP_053237568.1, 121 aa)
- RpsN, Ribosomal protein S14 (COG0199): DB32_RS38150 (WP_053237579.1, 61 aa)
- RpsO, Ribosomal protein S15P/S13E (COG0184): DB32_RS12680 (WP_053232689.1, 89 aa)
- RpsP, Ribosomal protein S16 (COG0228): DB32_RS19350 (WP_053233987.1, 84 aa)
- RpsQ, Ribosomal protein S17 (COG0186): DB32_RS38170 (WP_053239097.1, 106 aa)
- RpsR, Ribosomal protein S18 (COG0238): DB32_RS25875 (WP_236607623.1, 74 aa)
- RpsS, Ribosomal protein S19 (COG0185): DB32_RS38195 (WP_053237587.1, 96 aa)
- RpsT, Ribosomal protein S20 (COG0268): DB32_RS08905 (WP_053231989.1, 87 aa)
- RpsU, Ribosomal protein S21 (COG0828): DB32_RS47580 (WP_053237446.1, 94 aa)
